Tyrosine metabolism in Anaerococcus vaginalis ATCC 51170
Subsystem of AGORA2 Anaerococcus vaginalis ATCC 51170, a genome-scale metabolic model of Anaerococcus vaginalis ATCC 51170, version 2.01. It holds 6 reactions and 6 genes.

reaction | equation | compartment | EC | gene rule | PMID
3, 4-Dihydroxyphenylethyleneglycol:NAD+ Oxidoreductase | 3,4-Dihydroxymandelaldehyde + proton + Nicotinamide adenine dinucleotide - reduced ⇌ 3,4-Dihydroxyphenylethyleneglycol + Nicotinamide adenine dinucleotide | cytosol | 1.1.1.1 | g.2788.peg.1144 or g.2788.peg.1142 | -
Arogenate dehydrogenase (NAD+) | L-Arogenate + Nicotinamide adenine dinucleotide ⇌ Carbon dioxide + Nicotinamide adenine dinucleotide - reduced + L-tyrosine | cytosol | 1.3.1.43 | 655811.4.416_24.peg | -
2-iminoacetate synthase | S-Adenosyl-L-methionine + Nicotinamide adenine dinucleotide phosphate - reduced + L-tyrosine ⇌ 5-Deoxyadenosine + proton + Iminoglycine + L-methionine + Nicotinamide adenine dinucleotide phosphate + p-Cresol | cytosol | - | 655811.4.615.peg | -
Tyrosine Transaminase | 2-Oxoglutarate + L-tyrosine ⇌ 3-(4-hydroxyphenyl)pyruvate + L-glutamate | cytosol | 2.6.1.1, 2.6.1.5, 2.6.1.57, 2.6.1.9 | 655811.4.490_21_16.peg or 655811.4.490_21_16.peg | -
prephenate dehydrogenase | Nicotinamide adenine dinucleotide + Prephenate → 3-(4-hydroxyphenyl)pyruvate + Carbon dioxide + Nicotinamide adenine dinucleotide - reduced | cytosol | 1.3.1.12 | 655811.4.416_24.peg | -
PrephenateNADP+ oxidoreductase(decarboxylating) | Nicotinamide adenine dinucleotide phosphate + Prephenate → 3-(4-hydroxyphenyl)pyruvate + Carbon dioxide + Nicotinamide adenine dinucleotide phosphate - reduced | cytosol | 1.3.1.13 | g.2788.peg.1526 | -

Genes: 655811.4.615.peg, g.2788.peg.1144, g.2788.peg.1142, 655811.4.416_24.peg, g.2788.peg.1526, 655811.4.490_21_16.peg